Organism: Lonicera japonica
Source: MapMan bin assignment (PLAZA 5.0)

E3 ubiquitin ligase component LTN1 (1):
Lj2A1095G44

Component RQC1 (1):
Lj9A610G56

Component RQC2 (1):
Lj6A696G31

MapMan bin: Protein biosynthesis > mRNA quality control > NGD No-Go Decay > Ribosome-associated Quality Control (RQC) complex
Identifier: 17.3.3.2
Parent bin: Protein biosynthesis > mRNA quality control > NGD No-Go Decay
Child terms with annotated genes: Protein biosynthesis > mRNA quality control > NGD No-Go Decay > Ribosome-associated Quality Control (RQC) complex > E3 ubiquitin ligase component LTN1 (1); Protein biosynthesis > mRNA quality control > NGD No-Go Decay > Ribosome-associated Quality Control (RQC) complex > component RQC1 (1); Protein biosynthesis > mRNA quality control > NGD No-Go Decay > Ribosome-associated Quality Control (RQC) complex > component RQC2 (1)
